Organism: Acer truncatum
Source: MapMan bin assignment (PLAZA 5.0)

Genes assigned to this bin (1):
- Atru.chr7.1811

MapMan bin: Phytohormone action > abscisic acid > perception and signalling > signal transducer (AIP2)
Identifier: 11.1.2.2
Parent bin: Phytohormone action > abscisic acid > perception and signalling
